Two-component system - Marinomonas rhizomae
KEGG pathway mrhi02020
Organism: Marinomonas rhizomae (Prokaryotes > Bacteria > other Gammaproteobacteria > Marinomonas)
Genes are placed on KEGG's reference pathway by orthology. The organism may not use every step.
Only part of this genome's gene assignments is listed here.
Class: Environmental Information Processing > Signal transduction

## Interactions and regulation (reference wiring, genes placed by orthology)
  Orthophosphate is linked to phoR (relation type not given).
  phoR activates phoB by phosphorylation.
  Nitrogen is linked to glnL (relation type not given).
  glnL activates ntrC by phosphorylation.
  ntrC induces expression of glnA/KDW99_00055 [glnA]/KDW99_15930 [glnA].
  The complex of KDW99_00570 [mcp] group (KDW99_00570 [mcp], KDW99_06380 [mcp], KDW99_10545 [mcp], KDW99_13255 [mcp], KDW99_15005 [mcp], KDW99_17835 [mcp]) + KDW99_15465 [cheW] activates KDW99_15485 [cheB] by phosphorylation.
  KDW99_15485 [cheB] inhibits KDW99_00570 [mcp] group by demethylation.
  KDW99_15010 [cheR] activates KDW99_00570 [mcp] group by methylation.
  KDW99_14980 [hsbA] inhibits flgM.

## Genes
  cydX (KDW99_06570): cytochrome bd-I ubiquinol oxidase subunit X [K00424; EC 7.1.1.7]
  cydB (KDW99_06565): cytochrome bd ubiquinol oxidase subunit II [K00426; EC 7.1.1.7]
  cydB (KDW99_19025): cytochrome bd ubiquinol oxidase subunit II [K00426; EC 7.1.1.7]
  KDW99_15010: chemotaxis protein CheR [K00575; EC 2.1.1.80]
  KDW99_14035: acetyl-CoA C-acetyltransferase [K00626; EC 2.3.1.9]
  glnD (KDW99_05445): [protein-PII] uridylyltransferase [K00990; EC 2.7.7.59]
  glsB (KDW99_03645): glutaminase B [K01425; EC 3.5.1.2]
  wecB (KDW99_03175): UDP-N-acetylglucosamine 2-epimerase (non-hydrolysing) [K01791; EC 5.1.3.14]
  KDW99_00055: glutamine synthetase [K01915; EC 6.3.1.2]
  KDW99_15930: glutamine synthetase [K01915; EC 6.3.1.2]
  glnA (KDW99_17500): glutamate--ammonia ligase [K01915; EC 6.3.1.2]
  KDW99_20110: phosphate ABC transporter substrate-binding protein PstS family protein [K02040]
  dnaA (KDW99_00005): chromosomal replication initiator protein [K02313]
  flgM (KDW99_16240): negative regulator of flagellin synthesis FlgM [K02398]
  KDW99_16155: hypothetical protein [K02406]
  wecC (KDW99_03180): UDP-N-acetyl-D-mannosaminuronic acid dehydrogenase [K02472; EC 1.1.1.336]
  KDW99_15480: flagellar motor protein [K02556]
  KDW99_00570: methyl-accepting chemotaxis protein [K03406]
  KDW99_06380: methyl-accepting chemotaxis protein [K03406]
  KDW99_10545: methyl-accepting chemotaxis protein [K03406]
  KDW99_13255: methyl-accepting chemotaxis protein [K03406]
  KDW99_15005: PAS domain S-box protein [K03406]
  KDW99_17835: PAS domain-containing methyl-accepting chemotaxis protein [K03406]
  KDW99_15465: chemotaxis protein CheW [K03408]
  KDW99_15485: chemotaxis response regulator protein-glutamate methylesterase [K03412; EC 3.1.1.61, 3.5.1.44]
  csrA (KDW99_08455): carbon storage regulator [K03563]
  csrA (KDW99_08750): carbon storage regulator [K03563]
  csrA (KDW99_16905): carbon storage regulator [K03563]
  KDW99_04515: DegQ family serine endoprotease [K04771; EC 3.4.21.107]
  uraH (KDW99_12370): 5-hydroxyisourate hydrolase [K07127; EC 3.5.2.17]
  msrP (KDW99_05745): methionine sulfoxide reductase catalytic subunit [K07147; EC 1.8.-.-]
  phoR (KDW99_20030): two-component system, OmpR family, phosphate regulon sensor histidine kinase PhoR [K07636; EC 2.7.13.3]
  cpxA (KDW99_13375): two-component system, OmpR family, sensor histidine kinase CpxA [K07640; EC 2.7.13.3]
  phoB (KDW99_20025): two-component system, OmpR family, phosphate regulon response regulator PhoB [K07657]
  glnL (KDW99_17505): two-component system, NtrC family, nitrogen regulation sensor histidine kinase GlnL [K07708; EC 2.7.13.3]
  ntrC (KDW99_17510): two-component system, NtrC family, nitrogen regulation response regulator GlnG [K07712]
  KDW99_07920: tripartite tricarboxylate transporter TctB family protein [K07794]
  KDW99_14380: hypothetical protein [K07794]
  KDW99_15615: sigma-54-dependent Fis family transcriptional regulator [K10943]
  KDW99_14980: STAS domain-containing protein [K20978]
  KDW99_09785: low molecular weight phosphotyrosine protein phosphatase [K25307; EC 3.1.3.48]
